Organism: Camelina sativa
Source: PlantRegMap
Method: promoter motif matches that lie in conserved elements or pass the FunTFBS conservation filter

Targets with a functional binding site (FunTFBS) (294):
Csa17g001610 Csa17g012110 Csa11g024860 Csa17g015030 Csa02g070700 Csa01g018130 Csa09g072400 Csa03g025480 Csa08g057760 Csa17g019990 Csa03g004860 Csa03g038580 Csa20g079440 Csa02g040610 Csa17g095170 Csa10g003330 Csa02g064370 Csa16g035850 Csa05g009970 Csa05g026790 Csa13g027690 Csa10g013330 Csa07g022120 Csa07g030580 Csa13g008850
Csa15g007650 Csa05g035370 Csa19g001100 Csa00555s260 Csa19g010860 Csa04g045030 Csa13g044960 Csa03g006730 Csa20g012420 Csa10g041290 Csa05g014660 Csa18g026270 Csa18g005470 Csa18g037740 Csa06g030660 Csa09g092080 Csa19g048050 Csa13g007360 Csa02g057370 Csa18g031900 Csa08g017450 Csa02g075830 Csa03g001140 Csa02g072820 Csa01g002810
Csa18g038110 Csa15g008880 Csa20g019160 Csa20g009030 Csa17g018690 Csa04g057460 Csa01g019950 Csa04g053970 Csa04g037760 Csa12g011820 Csa13g047090 Csa13g009350 Csa04g053980 Csa19g024390 Csa04g052120 Csa09g009050 Csa02g026970 Csa20g008550 Csa15g016480 Csa09g014670 Csa18g035910 Csa10g008310 Csa12g001740 Csa16g004280 Csa05g009050
Csa06g047990 Csa15g014330 Csa01g040120 Csa10g021600 Csa02g070580 Csa07g004800 Csa11g104010 Csa11g101230 Csa07g010520 Csa03g020060 Csa07g030690 Csa13g010940 Csa14g016330 Csa11g103670 Csa06g047360 Csa16g009250 Csa20g012410 Csa10g008230 Csa01g011730 Csa02g044960 Csa11g024850 Csa09g052140 Csa04g052270 Csa20g012330 Csa05g072050
Csa10g001670 Csa18g036830 Csa15g016490 Csa01g013420 Csa16g018500 Csa13g057320 Csa04g063060 Csa05g023600 Csa05g085020 Csa12g011770 Csa17g005370 Csa16g045490 Csa20g026400 Csa19g005240 Csa00599s030 Csa11g003760 Csa11g010120 Csa19g016560 Csa12g016730 Csa06g046900 Csa01g013640 Csa01g022150 Csa00511s120 Csa07g030680 Csa04g054590
Csa04g046370 Csa15g002880 Csa08g055400 FDM3 Csa02g074010 Csa08g055390 Csa07g059300 Csa06g036600 Csa14g017010 Csa05g053760 Csa17g026360 Csa09g071470 Csa08g053650 Csa11g099310 Csa08g038810 Csa17g053020 Csa11g065850 Csa15g030760 Csa14g017600 Csa16g023900 Csa18g005480 Csa05g009060 Csa12g017650 Csa19g010870 Csa18g037220
Csa15g002870 Csa09g078060 Csa12g003610 Csa07g039280 Csa04g043890 Csa04g043360 Csa15g008890 Csa07g008610 Csa20g038000 Csa01g013630 Csa11g083630 Csa05g004110 Csa16g023970 Csa17g021900 Csa13g053570 Csa08g005070 Csa01g007740 Csa18g036020 Csa06g048620 Csa10g012900 Csa08g059100 Csa10g046970 Csa19g016040 Csa19g006320 Csa18g003890
Csa13g010930 Csa03g019450 Csa14g006640 Csa01g030150 Csa12g030590 Csa11g021040 Csa05g072140 Csa15g004980 Csa09g094420 Csa01g002820 Csa12g075210 Csa07g053800 Csa10g009180 Csa11g055620 Csa16g008400 Csa08g005080 Csa07g036890 Csa05g089050 Csa17g005380 Csa19g054310 Csa09g087980 Csa16g023980 Csa13g044950 Csa12g042790 Csa19g036100
Csa10g009610 Csa14g036010 Csa17g011060 Csa14g069220 Csa16g025470 Csa04g049060 Csa12g013180 Csa19g025750 Csa20g038010 Csa11g010720 Csa17g059820 Csa19g048520 Csa05g026800 Csa00441s170 Csa09g079920 Csa09g085950 Csa13g043550 Csa16g035860 Csa10g002360 Csa08g059090 Csa08g017440 Csa03g058800 Csa19g048060 Csa11g065700 Csa12g065760
Csa17g016660 Csa18g022870 Csa04g057910 Csa05g072150 Csa03g036980 Csa07g034270 Csa02g073230 Csa16g036270 Csa15g026850 Csa08g048860 Csa09g068110 Csa06g048630 Csa19g014490 Csa05g094490 Csa02g011180 Csa18g040600 Csa07g015460 Csa14g044340 Csa03g018310 Csa05g023640 Csa04g011290 Csa02g051030 Csa20g019060 Csa01g004900 Csa13g008330
Csa03g017780 Csa06g044760 Csa02g072270 Csa16g031730 Csa18g003730 Csa05g011640 Csa09g077710 Csa14g028100 Csa17g096060 Csa05g092430 Csa02g001960 Csa18g035700 Csa01g032290 Csa03g012540 Csa18g040210 Csa09g068150 Csa05g015060 Csa06g034310 Csa14g004800 Csa04g042360 Csa09g069280 Csa14g049170 Csa09g071110 Csa15g016200 Csa16g049870
Csa11g085430 Csa14g015350 Csa11g051570 Csa05g009560 Csa11g013900 Csa19g020480 Csa10g009910 Csa12g082200 Csa05g011720 Csa16g004290 Csa00566s030 Csa09g068280 Csa09g077700 Csa08g034660 Csa08g011650 Csa11g099420 Csa14g020440 Csa12g009810 Csa15g023450

Regulon: Csa08g055230 targets
